Autophagy - other - Anastrepha ludens (Mexican fruit fly)
KEGG pathway alud04136
Organism: Anastrepha ludens (Mexican fruit fly) (Eukaryotes > Animals > Insects > Diptera)
The steps and any description are KEGG's general ones. This genome's genes are matched to them by orthology.
Class: Cellular Processes > Transport and catabolism

Interactions and regulation (reference wiring, genes placed by orthology)
  Key: -> activation, -| inhibition, => induced expression, =| repressed expression, --- binding, -+- dissociation, ..> indirect effect, -/- lost interaction, ... state change.
  raptor --- Tor
  Tor --- Lst8
  the complex of raptor + Tor + Lst8 -| the complex of Atg1 + 128854828 [ATG13] + Atg101 (phosphorylation)
  the complex of raptor + Tor + Lst8 -> Tap42
  Tap42 -> mts
  mts -| the complex of Atg1 + 128854828 [ATG13] + Atg101 (dephosphorylation)
  Atg1 -> 128854828 [ATG13]
  128854828 [ATG13] --- Atg101
  Pi3K59F -> 1-Phosphatidyl-D-myo-inositol (phosphorylation)
  Atg10 -> Atg12
  Atg5 --- Atg12
  128855485 [ATG16L1] --- the complex of Atg12 + Atg5
  the complex of 128855485 [ATG16L1] + Atg12 + Atg5 -> Atg8a (indirect effect)
  the complex of 128855485 [ATG16L1] + Atg12 + Atg5 -> Atg3
  Atg3 -> Atg8a
  Atg4b/Atg4a -> Atg8a
  Atg4b/Atg4a -| the complex of Atg8a + Phosphatidylethanolamine
  Atg7 -> Atg12; Atg8a

Genes
  raptor (128858249): regulatory-associated protein of mTOR [K07204]
  Tor (128865209): serine/threonine-protein kinase Tor [K07203; EC 2.7.11.1]
  Lst8 (128856936): protein LST8 homolog [K08266]
  Atg1 (128861234): serine/threonine-protein kinase unc-51 [K08269; EC 2.7.11.1]
  128854828: autophagy-related protein 13 homolog [K08331]
  Atg101 (128858358): autophagy-related protein 101 [K19730]
  Tap42 (128863939): immunoglobulin-binding protein 1 [K17606]
  mts (128865120): serine/threonine-protein phosphatase PP2A [K04382; EC 3.1.3.16]
  Atg9 (128858593): autophagy-related protein 9A isoform X1 [K17907]
  128860828: autophagy-related protein 2 homolog A [K17906]
  Atg18a (128859910): WD repeat domain phosphoinositide-interacting protein 2 isoform X1 [K17908]
  128865433: WD repeat domain phosphoinositide-interacting protein 2 isoform X1 [K17908]
  Atg6 (128855160): beclin-1-like protein [K08334]
  Pi3K59F (128866511): phosphatidylinositol 3-kinase catalytic subunit type 3 [K00914; EC 2.7.1.137]
  Vps15 (128855622): phosphoinositide 3-kinase regulatory subunit 4 isoform X1 [K08333; EC 2.7.11.1]
  Atg12 (128861346): autophagy protein 12-like [K08336]
  Atg5 (128858600): autophagy protein 5 [K08339]
  128855485: autophagy-related protein 16-like [K17890]
  Atg7 (128866184): ubiquitin-like modifier-activating enzyme ATG7 [K08337]
  Atg10 (128868935): ubiquitin-like-conjugating enzyme ATG10 [K17888]
  Atg3 (128860380): ubiquitin-like-conjugating enzyme ATG3 [K08343]
  Atg8a (128859019): gamma-aminobutyric acid receptor-associated protein [K08341]
  Atg4b (128855754): cysteine protease ATG4D isoform X1 [K08342; EC 3.4.22.-]
  Atg4a (128863830): cysteine protease ATG4B [K08342; EC 3.4.22.-]
